One subsystem of KBase model GCF_000194625.1, a genome-scale metabolic model of Archaeoglobus veneficus SNP6: 4 reactions and 5 genes.
The model file names no subsystems; reactions are grouped by the subsystem or pathway that their identifiers have in BiGG, VMH, KEGG or MetaCyc, so a group may be only a fragment of its pathway.

reaction | equation | compartment | EC | gene rule | PMID
(R,R)-tartrate hydro-lyase (oxaloacetate-forming) | Tartrate => H2O + Oxaloacetate | cytosol | 4.2.1.32 | ARCVE_RS07175 or ARCVE_RS07180 | -
Formate:NAD+ oxidoreductase | NAD + Formate => NADH + CO2 | cytosol | 1.17.1.9, 1.2.1.2 | ARCVE_RS03640 or fdhD | -
2-Phosphoglycolate phosphohydrolase | H2O + 2-Phosphoglycolate => Phosphate + Glycolate | cytosol | 3.1.3.18 | ARCVE_RS00230 | -
glycine synthase | NADH + CO2 + NH3 + 5-10-Methylenetetrahydrofolate => NAD + Glycine + Tetrahydrofolate | cytosol | 1.4.4.2, 1.8.1.4, 2.1.2.10 | - | -

Genes: ARCVE_RS07175, ARCVE_RS07180, ARCVE_RS03640, fdhD, ARCVE_RS00230

Subsystem: Glyoxylate and dicarboxylate metabolism